Guanine degradation in Naumovozyma dairenensis CBS 421

Class: Purine metabolism. Proteins placed by automatic annotation (unreviewed entries).

Sub-pathway: xanthine from guanine
Step 1 of 1: guanine deaminase (EC 3.5.4.3). Genes: NDAI0H04000 (NDAI_0H04000, G0WFL2)
  guanine + H2O + H(+) = xanthine + NH4(+) [RHEA:14665]
